Organism: Mus musculus
Source: Rat Genome Database disease ontology annotations
Evidence codes: ISO sequence orthology

Genes annotated directly (2):
- Il1a (interleukin 1 alpha): ISO PMID:1831824
- Il1rn (interleukin 1 receptor antagonist): ISO from CTD PMID:16096327 | susceptibility, ISO PMID:16096327

Disease: Schnitzler syndrome
A hypersensitivity reaction type IV disease that is characterized by chronic urticarial rash and monoclonal IgM gammopathy, has symptom rash, intermittent fever, arthralgia, and lymphadenopathy.
Identifier: DOID:4371
Parent terms: is a hypersensitivity reaction type IV disease; is a monoclonal gammopathy of uncertain significance
